Pathway: Aminobenzoate degradation - Polaribacter litorisediminis
KEGG pathway plit00627
Organism: Polaribacter litorisediminis (Prokaryotes > Bacteria > Bacteroidota > Polaribacter)
Genes are placed on KEGG's reference pathway by orthology. The organism may not use every step.
Class: Metabolism > Xenobiotics biodegradation and metabolism

Reactions
Benzonitrile => Benzoate. Benzonitrile + 2 H2O <=> Benzoate + Ammonia (R05591, EC 3.5.5.1). Catalysed by nitrilase: K8354_01015.
Benzamide => Benzoate. Benzamide + H2O <=> Benzoate + Ammonia (R05590, EC 3.5.1.4). Catalysed by amidase: K8354_10435.
